Organism: Bifidobacterium apri. Proteins placed by automatic annotation (unreviewed entries).

Member: glycerol-3-phosphate dehydrogenase [NAD(P)(+)] (EC 1.1.1.94); glycerol-3-phosphate dehydrogenase (NAD(+)) (EC 1.1.1.8). Genes: gpsA (DSM100238_1760, A0A6A2W0B9)
  sn-glycerol 3-phosphate + NAD(+) = dihydroxyacetone phosphate + NADH + H(+) [RHEA:11092]
  sn-glycerol 3-phosphate + NADP(+) = dihydroxyacetone phosphate + NADPH + H(+) [RHEA:11096]

Pathway: glycerophospholipid metabolism (membrane lipid metabolism) in Bifidobacterium apri.
